MapMan bin: Protein homeostasis > protein quality control > ribosome-associated chaperone activities > NAC chaperone heterodimer
Species: Quercus lobata
Database: MapMan bin assignment (PLAZA 5.0)
Identifier: 19.1.2.1
Parent bin: Protein homeostasis > protein quality control > ribosome-associated chaperone activities
Child terms with annotated genes: Protein homeostasis > protein quality control > ribosome-associated chaperone activities > NAC chaperone heterodimer > subunit alpha (3); Protein homeostasis > protein quality control > ribosome-associated chaperone activities > NAC chaperone heterodimer > subunit beta (7)

Protein homeostasis > protein quality control > ribosome-associated chaperone activities > NAC chaperone heterodimer > subunit alpha (3):
LOC115960734, LOC115987094, QL08p031489

Protein homeostasis > protein quality control > ribosome-associated chaperone activities > NAC chaperone heterodimer > subunit beta (7):
LOC115975883 QL02p054733 QL02p054750 QL02p054765 QL02p055797 QL02p055814 QL02p055830
